# Protein modification > targeting peptide maturation > mitochondrion > MPP mitochondrial signal peptidase heterodimer > subunit beta

Organism: Solanum lycopersicum
Source: MapMan bin assignment (PLAZA 5.0)

Genes assigned to this bin (2):
- Solyc05g012480.4
- Solyc02g088700.4

Identifier: 18.11.2.2.2
Parent bin: Protein modification > targeting peptide maturation > mitochondrion > MPP mitochondrial signal peptidase heterodimer
